stress > abiotic > light;secondary metabolism > isoprenoids
Chlamydomonas reinhardtii, MapMan bin assignment (MapMan 3, JGI v5.5)

Parent bin: stress > abiotic > light;secondary metabolism
Child terms with annotated genes: stress > abiotic > light;secondary metabolism > isoprenoids > carotenoids (1)

stress > abiotic > light;secondary metabolism > isoprenoids > carotenoids (1):
CHLRE_06g267600v5
